Protein lipoylation via endogenous pathway in Candidatus Profftia tarda

Class: Protein modification. Proteins placed by automatic annotation (unreviewed entries).

Sub-pathway: protein N(6)-(lipoyl)lysine from octanoyl-[acyl-carrier-protein]
Step 1 of 2: lipoyl(octanoyl) transferase (EC 2.3.1.181). Genes: lipB (PROFFT_A_00370, A0A8E4H4A6)
  octanoyl-[ACP] + L-lysyl-[protein] = N(6)-octanoyl-L-lysyl-[protein] + holo-[ACP] + H(+) [RHEA:17665]
Step 2 of 2: lipoyl synthase (EC 2.8.1.8). Genes: lipA (PROFFT_A_00380, A0A8E4EXU9)
  [[Fe-S] cluster scaffold protein carrying a second [4Fe-4S](2+) cluster] + N(6)-octanoyl-L-lysyl-[protein] + 2 oxidized [2Fe-2S]-[ferredoxin] + 2 S-adenosyl-L-methionine + 4 H(+) = [[Fe-S] cluster scaffold protein] + N(6)-[(R)-dihydrolipoyl]-L-lysyl-[protein] + 4 Fe(3+) + 2 hydrogen sulfide + 2 5'-deoxyadenosine + 2 L-methionine + 2 reduced [2Fe-2S]-[ferredoxin] [RHEA:16585]
